Ascorbate and aldarate metabolism in Lysinibacillus fusiformis ZC1
Subsystem of AGORA2 Lysinibacillus fusiformis ZC1, a genome-scale metabolic model of Lysinibacillus fusiformis ZC1, version 2.01. It holds 6 reactions and 5 genes.
Reactions are grouped by the subsystem they have in other AGORA2 strains.

1. 2,5-diketo-D-gluconate reductase (NADPH) (DKGR)
   2,5-diketo-D-gluconate + proton + Nicotinamide adenine dinucleotide phosphate - reduced ⇌ 5-Dehydro-D-gluconate + Nicotinamide adenine dinucleotide phosphate  (cytoplasm)
   Genes: WP_004225075.1

2. glucarate dehydratase (GLCRD), EC 4.2.1.40
   D-glucarate(2-) → 5-Dehydro-4-deoxy-D-glucarate + Water  (cytoplasm)
   Genes: WP_004232269.1

3. D-glucarate hydro-lyase (GLCRHL), EC 4.2.1.40
   D-glucarate(2-) → 2-Dehydro-3-deoxy-D-glucarate + Water  (cytoplasm)
   Genes: WP_004232269.1

4. L-gulono-1,4-lactone oxidase (EC 1.1.3.8) (GULLACO)
   L-ascorbate + proton ⇌ L-xylo-Hexulonolactone  (cytoplasm)
   Genes: BFZC1_RS16880 or WP_004231409.1

5. L-gulono-1,4-lactone oxidase (EC 1.1.3.8) (GULLACOX)
   L-gulono-1,4-lactone + O2 → Hydrogen peroxide + L-xylo-Hexulonolactone  (cytoplasm)
   Genes: BFZC1_RS16880 or WP_004231409.1

6. L-Gulono-1,4-lactone lactonohydrolase (LGCN14LACH)
   L-gulono-1,4-lactone + Water ⇌ L-gulonate + proton  (cytoplasm)
   Genes: WP_004229178.1